Gluconeogenesis in Mycobacterium lacus

Class: Carbohydrate biosynthesis. Proteins placed by automatic annotation (unreviewed entries).

Member: phosphoenolpyruvate carboxykinase (GTP) (EC 4.1.1.32). Genes: pckG (MLAC_39990, A0A1X1XMY6)
  oxaloacetate + GTP = phosphoenolpyruvate + GDP + CO2 [RHEA:10388]
Member: fructose-bisphosphatase (EC 3.1.3.11). Genes: glpX (MLAC_06750, A0A1X1YTQ1)
  beta-D-fructose 1,6-bisphosphate + H2O = beta-D-fructose 6-phosphate + phosphate [RHEA:11064]
Member: pyruvate, water dikinase (EC 2.7.9.2). Genes: MLAC_23360 (A0A1X1XUY0)
  pyruvate + ATP + H2O = phosphoenolpyruvate + AMP + phosphate + 2 H(+) [RHEA:11364]
Member: glucose-6-phosphate isomerase (EC 5.3.1.9). Genes: pgi (MLAC_32120, A0A1X1XZJ4)
  alpha-D-glucose 6-phosphate = beta-D-fructose 6-phosphate [RHEA:11816]
Member: triose-phosphate isomerase (EC 5.3.1.1). Genes: tpiA (MLAC_13050, A0A1X1XLM6)
  D-glyceraldehyde 3-phosphate = dihydroxyacetone phosphate [RHEA:18585]
Member: pyruvate carboxylase (EC 6.4.1.1). Genes: pca (MLAC_29000, A0A1X1YQH4)
  hydrogencarbonate + pyruvate + ATP = oxaloacetate + ADP + phosphate + H(+) [RHEA:20844]
